Gluconeogenesis in Affinirhizobium straminoryzae

Class: Carbohydrate biosynthesis. Proteins placed by automatic annotation (unreviewed entries).

Member: glucose-6-phosphate isomerase (EC 5.3.1.9). Genes: pgi (FNA46_02410, A0A549TGW6)
  alpha-D-glucose 6-phosphate = beta-D-fructose 6-phosphate [RHEA:11816]
Member: triose-phosphate isomerase (EC 5.3.1.1). Genes: tpiA (FNA46_03395, A0A549TGL7)
  D-glyceraldehyde 3-phosphate = dihydroxyacetone phosphate [RHEA:18585]
Member: phosphoenolpyruvate carboxykinase (ATP) (EC 4.1.1.49). Genes: pckA (FNA46_10955, A0A549TAP7)
  oxaloacetate + ATP = phosphoenolpyruvate + ADP + CO2 [RHEA:18617]
Member: pyruvate carboxylase (EC 6.4.1.1). Genes: pyc (FNA46_16485, A0A549T5A0)
  hydrogencarbonate + pyruvate + ATP = oxaloacetate + ADP + phosphate + H(+) [RHEA:20844]
